# Cationic antimicrobial peptide (CAMP) resistance - Aneurinibacillus thermoaerophilus
KEGG pathway athe01503
Organism: Aneurinibacillus thermoaerophilus (Prokaryotes > Bacteria > Bacilli > Aneurinibacillus)
Projected from a reference pathway through KEGG orthologs, so not all of it need apply to this organism.
Class: Human Diseases > Drug resistance: antimicrobial

[Genes]
cwlD (K3F53_01325): N-acetylmuramoyl-L-alanine amidase CwlD [K01448; EC 3.5.1.28]
K3F53_02290: N-acetylmuramoyl-L-alanine amidase family protein [K01448; EC 3.5.1.28]
K3F53_08100: N-acetylmuramoyl-L-alanine amidase family protein [K01448; EC 3.5.1.28]
K3F53_10670: N-acetylmuramoyl-L-alanine amidase [K01448; EC 3.5.1.28]
K3F53_16075: N-acetylmuramoyl-L-alanine amidase [K01448; EC 3.5.1.28]
K3F53_16460: trypsin-like peptidase domain-containing protein [K04771; EC 3.4.21.107]
